Organism: Mus musculus (translated from human by orthology)

Regulation collected from pathway and interaction resources:
Ar (Androgen receptor) regulates transcription of [this gene product] [HTRIdb; PMID 20610535]

Target: Cfap97d1
Identifier: Q9DAN9
Protein name: Sperm axonemal maintenance protein CFAP97D1